Wybutosine-tRNA(Phe) biosynthesis in Bos mutus

Class: tRNA modification. Proteins placed by automatic annotation (unreviewed entries).

Member: tRNA 4-demethylwyosine synthase (AdoMet-dependent) (EC 4.1.3.44). Genes: E5288_WYG009736 (A0A6B0QYM2)
  N(1)-methylguanosine(37) in tRNA(Phe) + pyruvate + S-adenosyl-L-methionine = 4-demethylwyosine(37) in tRNA(Phe) + 5'-deoxyadenosine + L-methionine + CO2 + H2O [RHEA:36347]
Member: tRNA(Phe) 7-[(3-amino-3-carboxypropyl)-4-demethylwyosine(37)-N(4)]-methyltransferase (EC 2.1.1.282). Genes: E5288_WYG008006 (L8IPM1)
  4-demethyl-7-[(3S)-3-amino-3-carboxypropyl]wyosine(37) in tRNA(Phe) + S-adenosyl-L-methionine = 7-[(3S)-3-amino-3-carboxypropyl]wyosine(37) in tRNA(Phe) + S-adenosyl-L-homocysteine + H(+) [RHEA:36635]
Member: tRNA(Phe) [7-(3-amino-3-carboxypropyl)wyosine(37)-O]-methyltransferase (EC 2.1.1.290); tRNA(Phe) {7-[3-amino-3-(methoxycarbonyl)propyl]wyosine(37)-N}-methoxycarbonyltransferase (EC 2.3.1.231). Genes: E5288_WYG010287 (A0A6B0R9R0)
  7-[(3S)-3-amino-3-carboxypropyl]wyosine(37) in tRNA(Phe) + S-adenosyl-L-methionine = 7-[(3S)-(3-amino-3-methoxycarbonyl)propyl]wyosine(37) in tRNA(Phe) + S-adenosyl-L-homocysteine [RHEA:36903]
  7-[(3S)-(3-amino-3-methoxycarbonyl)propyl]wyosine(37) in tRNA(Phe) + S-adenosyl-L-methionine + CO2 = wybutosine(37) in tRNA(Phe) + S-adenosyl-L-homocysteine + 2 H(+) [RHEA:37119]
